One subsystem of AGORA2 Alcaligenes faecalis subsp faecalis NBRC 13111, a genome-scale metabolic model of Alcaligenes faecalis subsp faecalis NBRC 13111, version 2.01: 17 reactions and 23 genes.

1. 5-Hydroxy-L-Tryptophan Decarboxy-Lyase, EC 4.1.1.28
   5-hydroxy-L-tryptophan + H+ => CO2 + Serotonin  (cytosol)
   Genes: g.239717.CDS.3079
   MetaNetX MNXR95078

2. 5-Hydroxykynurenamine Decarboxy-Lyase, EC 4.1.1.28
   5-hydroxykynurenine + H+ => 5-Hydroxykynurenamine + CO2  (cytosol)
   Genes: g.239717.CDS.3079
   MetaNetX MNXR279

3. Acetyl Coenzyme A C-Acetyltransferase, EC 2.3.1.9
   2 Acetyl-CoA <=> Acetoacetyl-CoA + CoA  (cytosol)
   Genes: (g.239717.CDS.868 or g.239717.CDS.3593 or g.239717.CDS.2007 or g.239717.CDS.2582 or g.239717.CDS.230 or g.239717.CDS.752 or g.239717.CDS.1088) or (g.239717.CDS.3593 or g.239717.CDS.3055 or g.239717.CDS.868 or g.239717.CDS.2007 or g.239717.CDS.2582 or g.239717.CDS.230 or g.239717.CDS.752)
   Rhea 21039; KEGG R00238; MetaNetX MNXR95194

4. anthranilate synthase, EC 4.1.3.27
   chorismate + L-glutamine => anthranilate + L-glutamate + H+ + Pyruvate  (cytosol)
   Genes: (g.239717.CDS.3437 and g.239717.CDS.3528) or g.239717.CDS.1264
   MetaNetX MNXR32743

5. anthranilate phosphoribosyltransferase, EC 2.4.2.18
   anthranilate + 5-Phospho-alpha-D-ribose 1-diphosphate => Diphosphate + N-(5-Phospho-D-ribosyl)anthranilate  (cytosol)
   Genes: g.239717.CDS.3652
   MetaNetX MNXR68365

6. phosphoribosylanthranilate isomerase, EC 5.3.1.24
   N-(5-Phospho-D-ribosyl)anthranilate <=> 1-(2-Carboxyphenylamino)-1-deoxy-D-ribulose 5-phosphate  (cytosol)
   Genes: g.239717.CDS.898
   MetaNetX MNXR4422

7. indole-3-glycerol-phosphate synthase, EC 4.1.1.48
   1-(2-Carboxyphenylamino)-1-deoxy-D-ribulose 5-phosphate + H+ => C-(3-Indolyl)-glycerol 3-phosphate + CO2 + H2O  (cytosol)
   Genes: g.239717.CDS.2467 or g.239717.CDS.3545
   MetaNetX MNXR3091

8. tryptophan synthase (indoleglycerol phosphate), EC 4.2.1.20
   C-(3-Indolyl)-glycerol 3-phosphate + L-serine => Glyceraldehyde 3-phosphate + H2O + L-tryptophan  (cytosol)
   Genes: (g.239717.CDS.1685 and g.239717.CDS.1527) or g.239717.CDS.3613
   MetaNetX MNXR7565

9. L-Tryptophan Decarboxy-Lyase, EC 4.1.1.28
   H+ + L-tryptophan => CO2 + Tryptamine  (cytosol)
   Genes: g.239717.CDS.3079
   Rhea 30342; KEGG R00685; MetaNetX MNXR101250

10. Tryptophan 2-monooxygenase, EC 1.13.12.3
   O2 + L-tryptophan => CO2 + H2O + Indole-3-acetamide  (cytosol)
   Genes: g.239717.CDS.1585
   MetaNetX MNXR7538

11. Tryptophanase (L-tryptophan), EC 4.1.99.1
   H2O + L-tryptophan <=> Indole + Ammonium + Pyruvate  (cytosol)
   MetaNetX MNXR84349

12. tryptophan synthase (indole), EC 4.2.1.122, 4.2.1.20
   Indole + L-serine => H2O + L-tryptophan  (cytosol)
   Genes: (g.239717.CDS.1685 and g.239717.CDS.1527) or g.239717.CDS.3613

13. L-Tryptophan:Oxygen 2, 3-Oxidoreductase (Decyclizing), EC 1.13.11.11, 1.13.11.52
   O2 + L-tryptophan => N-formyl-L-kynurenine  (cytosol)
   Genes: g.239717.CDS.2301 or g.239717.CDS.2301
   KEGG R00678; MetaNetX MNXR104944

14. N-Formyl-L-Kynurenine Amidohydrolase, EC 3.5.1.9
   N-formyl-L-kynurenine + H2O => L-kynurenine + Formate + H+  (cytosol)
   Genes: g.239717.CDS.2146
   Rhea 13012; KEGG R01959; MetaNetX MNXR99596

15. tryptophan synthase (indoleglycerol phosphate), EC 4.1.2.8, 4.2.1.20
   C-(3-Indolyl)-glycerol 3-phosphate => Glyceraldehyde 3-phosphate + Indole  (cytosol)
   Genes: (g.239717.CDS.1527 and g.239717.CDS.1685) or g.239717.CDS.3613

16. anthranilate synthase 2, EC 4.1.3.27
   chorismate + Ammonium => anthranilate + H2O + H+ + Pyruvate  (cytosol)
   Genes: (g.239717.CDS.3437 and g.239717.CDS.3528) or g.239717.CDS.1264
   MetaNetX MNXR81688

17. 3-Hydroxy-L-Kynurenine Hydrolase, EC 3.7.1.3
   H2O + 3-hydroxy-L-kynurenine => 3-hydroxyanthranilate + L-alanine  (cytosol)
   Genes: g.239717.CDS.1562
   Rhea 25146; KEGG R02668; MetaNetX MNXR100656

Genes: g.239717.CDS.3079, g.239717.CDS.868, g.239717.CDS.3593, g.239717.CDS.2007, g.239717.CDS.2582, g.239717.CDS.230, g.239717.CDS.752, g.239717.CDS.1088, g.239717.CDS.3055, g.239717.CDS.3652, g.239717.CDS.3437, g.239717.CDS.3528, g.239717.CDS.1264, g.239717.CDS.2146, g.239717.CDS.1562, g.239717.CDS.2467, g.239717.CDS.3545, g.239717.CDS.1585, g.239717.CDS.898, g.239717.CDS.2301, g.239717.CDS.1685, g.239717.CDS.1527, g.239717.CDS.3613

Subsystem: Tryptophan metabolism